Organism: Manihot esculenta
Source: MapMan bin assignment (MapMan store resource 540)

Genes assigned to this bin (1):
- rps16 (ribosomal protein S16)

MapMan bin: Protein biosynthesis > organelle machinery > plastidial ribosome biogenesis > small ribosomal subunit proteome > component bS16c
Identifier: 17.6.2.3.16
Parent bin: Protein biosynthesis > organelle machinery > plastidial ribosome biogenesis > small ribosomal subunit proteome
